Cellular respiration > oxidative phosphorylation > cytochrome c oxidase complex > accessory assembly components > component COX19
Coffea canephora, MapMan bin assignment (PLAZA 5.0)

Identifier: 2.4.5.2.7
Parent bin: Cellular respiration > oxidative phosphorylation > cytochrome c oxidase complex > accessory assembly components

Genes assigned to this bin (1):
- Cc04_g02780
